A KEGG organism pathway
Organism: Liquorilactobacillus mali (Prokaryotes > Bacteria > Bacilli > Liquorilactobacillus)
The steps and any description are KEGG's general ones. This genome's genes are matched to them by orthology.
Only part of this genome's gene assignments is listed here.

Reaction sequence 1 (genes listed for only part of it):
1. Acetyl-CoA <=> Acetoacetyl-CoA. Reaction R00238.
2. Acetoacetyl-CoA + Acetyl-CoA => (S)-3-Hydroxy-3-methylglutaryl-CoA. (S)-3-Hydroxy-3-methylglutaryl-CoA + CoA <=> Acetyl-CoA + H2O + Acetoacetyl-CoA (R01978, EC 2.3.3.10). Catalysed by hydroxymethylglutaryl-CoA synthase: LM596_04805.
3. (S)-3-Hydroxy-3-methylglutaryl-CoA => (R)-Mevalonate. Reaction R02082.
4. (R)-Mevalonate => (R)-5-Phosphomevalonate. ATP + (R)-Mevalonate <=> ADP + (R)-5-Phosphomevalonate (R02245, EC 2.7.1.36). Catalysed by mevalonate kinase: mvk (LM596_05055).
5. (R)-5-Phosphomevalonate => (R)-5-Diphosphomevalonate. ATP + (R)-5-Phosphomevalonate <=> ADP + (R)-5-Diphosphomevalonate (R03245, EC 2.7.4.2). Catalysed by phosphomevalonate kinase: LM596_05045.
6. (R)-5-Diphosphomevalonate => Isopentenyl diphosphate. ATP + (R)-5-Diphosphomevalonate <=> ADP + Orthophosphate + Isopentenyl diphosphate + CO2 (R01121, EC 4.1.1.33). Catalysed by diphosphomevalonate decarboxylase: mvaD (LM596_05050).
7. Isopentenyl diphosphate <=> Dimethylallyl diphosphate. Reaction R01123.

Reaction sequence 2:
1. Dimethylallyl diphosphate + Isopentenyl diphosphate => Geranyl diphosphate. Dimethylallyl diphosphate + Isopentenyl diphosphate <=> Diphosphate + Geranyl diphosphate (R01658, EC 2.5.1.1). Catalysed by geranylgeranyl diphosphate synthase, type II: LM596_06745.
2. Geranyl diphosphate + Isopentenyl diphosphate => trans,trans-Farnesyl diphosphate. Geranyl diphosphate + Isopentenyl diphosphate <=> Diphosphate + trans,trans-Farnesyl diphosphate (R02003, EC 2.5.1.10). Catalysed by geranylgeranyl diphosphate synthase, type II: LM596_06745.
3. trans,trans-Farnesyl diphosphate + Isopentenyl diphosphate => Geranylgeranyl diphosphate. trans,trans-Farnesyl diphosphate + Isopentenyl diphosphate <=> Diphosphate + Geranylgeranyl diphosphate (R02061, EC 2.5.1.29). Catalysed by geranylgeranyl diphosphate synthase, type II: LM596_06745.

Further reactions:
(S)-3-Hydroxy-3-methylglutaryl-CoA <=> (R)-Mevalonate. (R)-Mevalonate + CoA + 2 NAD+ <=> (S)-3-Hydroxy-3-methylglutaryl-CoA + 2 NADH + 2 H+ (R02081, EC 1.1.1.88). Catalysed by hydroxymethylglutaryl-CoA reductase: LM596_02490.
4-(Cytidine 5'-diphospho)-2-C-methyl-D-erythritol => 2-Phospho-4-(cytidine 5'-diphospho)-2-C-methyl-D-erythritol. 4-(Cytidine 5'-diphospho)-2-C-methyl-D-erythritol + ATP <=> 2-Phospho-4-(cytidine 5'-diphospho)-2-C-methyl-D-erythritol + ADP (R05634, EC 2.7.1.148). Catalysed by 4-diphosphocytidyl-2-C-methyl-D-erythritol kinase: LM596_02525.
trans,trans-Farnesyl diphosphate => di-trans,poly-cis-Undecaprenyl diphosphate. trans,trans-Farnesyl diphosphate + 8 Isopentenyl diphosphate <=> di-trans,poly-cis-Undecaprenyl diphosphate + 8 Diphosphate (R06447, EC 2.5.1.31). Catalysed by undecaprenyl diphosphate synthase: LM596_06670.

The pathway described above: Terpenoid backbone biosynthesis - Liquorilactobacillus mali
KEGG pathway lmal00900
Class: Metabolism > Metabolism of terpenoids and polyketides
